Histidine metabolism - Streptomyces cyclosori cg36
KEGG pathway aliq00340
Organism: Streptomyces cyclosori cg36
Derived from the reference map by orthology, which does not show that the pathway is active here.
Only part of this genome's gene assignments is listed here.
Class: Metabolism > Amino acid metabolism

## Reactions
L-Histidinol phosphate => L-Histidinol. L-Histidinol phosphate + H2O <=> L-Histidinol + Orthophosphate (R03013, EC 3.1.3.15). Catalysed by histidinol-phosphatase: hisN (AB5J87_12225).
Urocanate => 4-Imidazolone-5-propanoate. 4-Imidazolone-5-propanoate <=> Urocanate + H2O (R02914, EC 4.2.1.49). Catalysed by urocanate hydratase: hutU (AB5J87_21175).
L-Glutamate + L-Cysteine => gamma-L-Glutamyl-L-cysteine. ATP + L-Glutamate + L-Cysteine <=> ADP + Orthophosphate + gamma-L-Glutamyl-L-cysteine (R00894, EC 6.3.2.2). Catalysed by glutamate---cysteine ligase: egtA (AB5J87_05475).
